Ammonia assimilation cycle

Organism: Prunus persica
Source: Plant Reactome R-PPE-1119443; GO: ammonia assimilation cycle (GO:0019676)

Inferred computationally, by protein orthology, from the curated rice pathway; names of forms and residue numbers follow that pathway's proteins.

Parent pathway: Inorganic nutrients metabolism

Steps, following the curated links (steps without a link are placed after those that make their inputs):

(1) Formation of L-Gln from L-Glu in plastid
Equation: ATP + L-Glu + NH3 -> ADP + L-Gln + Pi
Takes place in: plastid stroma
Catalysed by: LOC18790849, glutamine synthetase activity (EC 6.3.1.2)
Where:
  L-Glu = L-glutamate(1-)
  L-Gln = L-glutamine zwitterion
Followed by: step 2, step 3

(2) Conversion of L-Gln to L-Glu catalyzed by NADH-GOGAT
Equation: NADH + H+ + 2OG + L-Gln -> NAD+ + L-Glu
Takes place in: plastid stroma
Catalysed by: LOC18785174 [chloroplast stroma], glutamate synthase (NADH) activity (EC 1.4.1.14)
Where:
  2OG = 2-oxoglutarate(2-)

(3) Conversion of L-Gln to L-Glu catalyzed by Fd-GOGAT
Equation: 2OG + a reduced ferredoxin + L-Gln -> an oxidized ferredoxin + L-Glu
Takes place in: plastid stroma
Catalysed by: LOC18770391 [chloroplast stroma], glutamate synthase (ferredoxin) activity (EC 1.4.7.1)

(4) Formation of L-Gln from L-Glu in cytosol
Equation: NH3 + ATP + L-Glu -> ADP + L-Gln + Pi
Takes place in: cytosol
Catalysed by: glutamate-ammonia ligase, glutamine synthetase activity (EC 6.3.1.2)
Where:
  glutamate-ammonia ligase = any of LOC18782751, Homologues of glutamate-ammonia ligase
  Homologues of glutamate-ammonia ligase = any of LOC18776656, LOC18789212
Leads on, in another pathway, to: L-glutamine+2-oxaloglutarate+ 2 reduced ferredoxins->2 L-glutamate+2 oxidized ferredoxins (in Glutamate biosynthesis V); glutamate synthesis (NADH dependent) plastidic (in Glutamate biosynthesis IV)

Participating genes (6): LOC18770391, LOC18776656, LOC18782751, LOC18785174, LOC18789212, LOC18790849